Organism: Bordetella genomosp. 7. Proteins placed by automatic annotation (unreviewed entries).

Other members. Genes: lspA (CAL19_10280, A0A261RCX8)

Pathway: lipoprotein biosynthesis (signal peptide cleavage) (protein modification) in Bordetella genomosp. 7.
